sucrose biosynthesis II

Organism: Manihot esculenta
Source: CassavaCyc table of unknown date (computationally predicted pathway/genome database)

Steps:
1. a plant soluble heteroglycan + maltose <=> a plant soluble heteroglycan + D-glucopyranose (EC 2.4.1.25; RXN-14354)
   enzyme: "β-maltose 4-α-glucanotransferase", encoded by Manes.08G162200
2. D-glucopyranose + ATP => D-glucopyranose 6-phosphate + ADP + H+ (EC 2.7.1.1, 2.7.1.2; GLUCOKIN-RXN)
   no enzyme is linked to this step in the database
3. D-glucopyranose 6-phosphate <=> α-D-glucopyranose 1-phosphate (EC 5.4.2.2; PHOSPHOGLUCMUT-RXN)
   enzyme: phosphoglucomutase, encoded by Manes.17G081000, Manes.17G079900, Manes.15G131800, Manes.14G031100, Manes.10G046600, Manes.06G141300
4. a plant soluble heteroglycan + phosphate => a plant soluble heteroglycan + α-D-glucopyranose 1-phosphate (EC 2.4.1.1; RXN-14353)
   no enzyme is linked to this step in the database
   follows step 1
5. α-D-glucopyranose 1-phosphate + UTP + H+ <=> UDP-α-D-glucose + diphosphate (EC 2.7.7.64, 2.7.7.9; GLUC1PURIDYLTRANS-RXN)
   enzyme: "UTP—glucose-1-phosphate uridylyltransferase", encoded by Manes.01G123000, Manes.02G080600, Manes.08G156000, Manes.10G010100
   enzyme: UTP-monosaccharide-1-phosphate uridylyltransferase, encoded by Manes.18G083200, Manes.18G083100, Manes.02G169300
   follows step 3
6. α-D-glucose 6-phosphate <=> β-D-fructofuranose 6-phosphate (EC 5.3.1.9; PGLUCISOM-RXN)
   enzyme: glucose-6-phosphate isomerase, encoded by Manes.02G146400, Manes.05G160800, Manes.18G027800, Manes.18G060600
   follows step 2
7. UDP-α-D-glucose + β-D-fructofuranose 6-phosphate => sucrose 6F-phosphate + UDP + H+ (EC 2.4.1.14; SUCROSE-PHOSPHATE-SYNTHASE-RXN)
   enzyme: sucrose phosphate synthase, encoded by Manes.02G203000, Manes.14G117000, Manes.15G055400, Manes.16G123800, Manes.16G123900, Manes.18G109400
   follows step 5
8. sucrose 6F-phosphate + H2O => sucrose + phosphate (EC 3.1.3.24; SUCROSE-PHOSPHATASE-RXN)
   enzyme: sucrose phosphate phosphatase, encoded by Manes.08G037000, Manes.09G042100, Manes.10G071200

Genes (27): Manes.08G162200, Manes.17G081000, Manes.17G079900, Manes.15G131800, Manes.14G031100, Manes.10G046600, Manes.06G141300, Manes.01G123000, Manes.02G080600, Manes.08G156000, Manes.10G010100, Manes.18G083200, Manes.18G083100, Manes.02G169300, Manes.02G146400, Manes.05G160800, Manes.18G027800, Manes.18G060600, Manes.02G203000, Manes.14G117000, Manes.15G055400, Manes.16G123800, Manes.16G123900, Manes.18G109400, Manes.08G037000, Manes.09G042100, Manes.10G071200

Identifier: PWY-7238
Synonyms: sucrose biosynthesis II (from starch degradation intermediates); sucrose biosynthesis II (plant cytosol)
Pathway class: Sucrose Biosynthesis
Linked pathways: maltose -> TRANS-RXN-239 -> starch degradation II; D-glucopyranose -> starch degradation II -> glucose [in] => glucose [out]
Expected taxonomic range: Viridiplantae
Evidence in the reference record: experimental
References: PMID 16661543, 17080591, 20696445, 14996213, 23393426, 16640603, 16980562

Summary (from the reference record of this pathway):
General Background Sucrose is an important disaccharide in plants and plays a major role in moving carbon through the plant via the phloem from "source" tissues such as photosynthesizing leaves to "sink" tissues such as roots [PMID 23393426]. In the light, triose phosphate, the product of photosynthetic carbon fixation, is transported from the chloroplast into the cytoplasm where it is transformed to hexose phosphate by enzymes of the gluconeogenesis pathway. These hexoses are then used in sucrose biosynthesis. However, as shown in this pathway, sucrose is also produced from the degradation of starch reserves using maltose and β-D-glucopyranose exported from the chloroplast [PMID 23393426]. About This Pathway During starch breakdown in the chloroplast, maltose and β-D-glucopyranose are liberated through a cascade of different enzymatic reactions. maltose can then be transported to the cytosol via MEX1 while β-D-glucopyranose can be transported by pGlcT. In the cytosol, the maltose is used by DPE2 to attach glucosyl units to the poorly defined class of compounds referred to as Soluble HeteroGlycans (SHG). This liberates one glucose directly, but PHS2 can also liberate the deposited glucose from SHG in the form of α-D-glucopyranose 1-phosphate [PMID 16980562, 23393426, 16640603]. This can then be used in a series of reactions shared with the other sucrose biosynthesis pathway. Namely, α-D-glucopyranose 1-phosphate can be converted to UDP-α-D-glucose and then sucrose via a sucrose 6F-phosphate intermediate. Meanwhile, the β-D-glucopyranose derived from starch degradation can be converted to β-D-glucose 6-phosphate vias the activity of cytosolic hexokinase. This product can also then be funneled toward the production of α-D-glucopyranose 1-phosphate via the activity of a phosphoglucomutase. There is another enzyme that can form sucrose - EC 2.4.1.13, sucrose synthase. However, the name of this latter enzyme is misleading, since it has been shown that under most physiological conditions it catalyzes a sucrose cleavage reaction, and is thus involved in sucrose degradation (see sucrose degradation II (sucrose synthase)).
